Pathway: Fatty acid degradation - Corynebacterium freneyi
KEGG pathway cfy00071
Organism: Corynebacterium freneyi (Prokaryotes > Bacteria > Actinomycetota > Corynebacterium)
Genes are placed on KEGG's reference pathway by orthology. The organism may not use every step.
Class: Metabolism > Lipid metabolism

[beta-Oxidation (module M00087, partly present)]
Step 1: Palmitoyl-CoA => trans-Hexadec-2-enoyl-CoA. Palmitoyl-CoA + FAD <=> trans-Hexadec-2-enoyl-CoA + FADH2 (R01279, EC 1.3.3.6, 1.3.8.7). Catalysed by acyl-CoA oxidase: I6L56_08750; acyl-CoA dehydrogenase: I6L56_07185.
Step 2: trans-Hexadec-2-enoyl-CoA <=> (S)-3-Hydroxyhexadecanoyl-CoA. (S)-3-Hydroxyhexadecanoyl-CoA <=> trans-Hexadec-2-enoyl-CoA + H2O (R04738, EC 4.2.1.17). Catalysed by enoyl-CoA hydratase: I6L56_06515; 3-hydroxyacyl-CoA dehydrogenase / enoyl-CoA hydratase / 3-hydroxybutyryl-CoA epimerase: I6L56_07860.
Step 3: (S)-3-Hydroxyhexadecanoyl-CoA <=> 3-Oxopalmitoyl-CoA. (S)-3-Hydroxyhexadecanoyl-CoA + NAD+ <=> 3-Oxopalmitoyl-CoA + NADH + H+ (R04737, EC 1.1.1.35). Catalysed by 3-hydroxyacyl-CoA dehydrogenase / enoyl-CoA hydratase / 3-hydroxybutyryl-CoA epimerase: I6L56_07860.
Step 4: 3-Oxopalmitoyl-CoA <=> Tetradecanoyl-CoA + Acetyl-CoA. Reaction R03991. No gene is listed for this step.
Step 5: Tetradecanoyl-CoA => trans-Tetradec-2-enoyl-CoA. Tetradecanoyl-CoA + FAD <=> trans-Tetradec-2-enoyl-CoA + FADH2 (R03990, EC 1.3.3.6, 1.3.8.7). Catalysed by acyl-CoA oxidase: I6L56_08750; acyl-CoA dehydrogenase: I6L56_07185.
Step 6: trans-Tetradec-2-enoyl-CoA <=> (S)-3-Hydroxytetradecanoyl-CoA. (S)-3-Hydroxytetradecanoyl-CoA <=> trans-Tetradec-2-enoyl-CoA + H2O (R04740, EC 4.2.1.17). Catalysed by enoyl-CoA hydratase: I6L56_06515; 3-hydroxyacyl-CoA dehydrogenase / enoyl-CoA hydratase / 3-hydroxybutyryl-CoA epimerase: I6L56_07860.
Step 7: (S)-3-Hydroxytetradecanoyl-CoA <=> 3-Oxotetradecanoyl-CoA. (S)-3-Hydroxytetradecanoyl-CoA + NAD+ <=> 3-Oxotetradecanoyl-CoA + NADH (R04739, EC 1.1.1.35). Catalysed by 3-hydroxyacyl-CoA dehydrogenase / enoyl-CoA hydratase / 3-hydroxybutyryl-CoA epimerase: I6L56_07860.
Step 8: 3-Oxotetradecanoyl-CoA <=> Lauroyl-CoA + Acetyl-CoA. Reaction R03858. No gene is listed for this step.
Step 9: Lauroyl-CoA => 2-trans-Dodecenoyl-CoA. Lauroyl-CoA + FAD <=> 2-trans-Dodecenoyl-CoA + FADH2 (R03857, EC 1.3.3.6, 1.3.8.7). Catalysed by acyl-CoA oxidase: I6L56_08750; acyl-CoA dehydrogenase: I6L56_07185.
Step 10: 2-trans-Dodecenoyl-CoA <=> (S)-3-Hydroxydodecanoyl-CoA. (S)-3-Hydroxydodecanoyl-CoA <=> 2-trans-Dodecenoyl-CoA + H2O (R04170, EC 4.2.1.17). Catalysed by enoyl-CoA hydratase: I6L56_06515; 3-hydroxyacyl-CoA dehydrogenase / enoyl-CoA hydratase / 3-hydroxybutyryl-CoA epimerase: I6L56_07860.
Step 11: (S)-3-Hydroxydodecanoyl-CoA <=> 3-Oxododecanoyl-CoA. (S)-3-Hydroxydodecanoyl-CoA + NAD+ <=> 3-Oxododecanoyl-CoA + NADH + H+ (R04741, EC 1.1.1.35). Catalysed by 3-hydroxyacyl-CoA dehydrogenase / enoyl-CoA hydratase / 3-hydroxybutyryl-CoA epimerase: I6L56_07860.
Step 12: 3-Oxododecanoyl-CoA <=> Decanoyl-CoA + Acetyl-CoA. Reaction R04742. No gene is listed for this step.
Step 13: Decanoyl-CoA => trans-Dec-2-enoyl-CoA. Decanoyl-CoA + FAD <=> trans-Dec-2-enoyl-CoA + FADH2 (R04754, EC 1.3.3.6, 1.3.8.7). Catalysed by acyl-CoA oxidase: I6L56_08750; acyl-CoA dehydrogenase: I6L56_07185.
Step 14: trans-Dec-2-enoyl-CoA <=> (S)-Hydroxydecanoyl-CoA. (S)-Hydroxydecanoyl-CoA <=> trans-Dec-2-enoyl-CoA + H2O (R04744, EC 4.2.1.17). Catalysed by enoyl-CoA hydratase: I6L56_06515; 3-hydroxyacyl-CoA dehydrogenase / enoyl-CoA hydratase / 3-hydroxybutyryl-CoA epimerase: I6L56_07860.
Step 15: (S)-Hydroxydecanoyl-CoA <=> 3-Oxodecanoyl-CoA. Reaction R04743. No gene is listed for this step.
Step 16: 3-Oxodecanoyl-CoA <=> Octanoyl-CoA + Acetyl-CoA. Reaction R03778. No gene is listed for this step.
Step 17: Octanoyl-CoA => trans-Oct-2-enoyl-CoA. Octanoyl-CoA + FAD <=> trans-Oct-2-enoyl-CoA + FADH2 (R03777, EC 1.3.3.6, 1.3.8.7). Catalysed by acyl-CoA oxidase: I6L56_08750; acyl-CoA dehydrogenase: I6L56_07185.
Step 18: trans-Oct-2-enoyl-CoA <=> (S)-3-Hydroxyoctanoyl-CoA. (S)-3-Hydroxyoctanoyl-CoA <=> trans-Oct-2-enoyl-CoA + H2O (R04746, EC 4.2.1.17). Catalysed by enoyl-CoA hydratase: I6L56_06515; 3-hydroxyacyl-CoA dehydrogenase / enoyl-CoA hydratase / 3-hydroxybutyryl-CoA epimerase: I6L56_07860.
Step 19: (S)-3-Hydroxyoctanoyl-CoA <=> 3-Oxooctanoyl-CoA. (S)-3-Hydroxyoctanoyl-CoA + NAD+ <=> 3-Oxooctanoyl-CoA + NADH + H+ (R04745, EC 1.1.1.35). Catalysed by 3-hydroxyacyl-CoA dehydrogenase / enoyl-CoA hydratase / 3-hydroxybutyryl-CoA epimerase: I6L56_07860.
Step 20: 3-Oxooctanoyl-CoA <=> Hexanoyl-CoA + Acetyl-CoA. Reaction R04747. No gene is listed for this step.
Step 21: Hexanoyl-CoA => trans-Hex-2-enoyl-CoA. Hexanoyl-CoA + FAD <=> trans-Hex-2-enoyl-CoA + FADH2 (R04751, EC 1.3.3.6, 1.3.8.7). Catalysed by acyl-CoA oxidase: I6L56_08750; acyl-CoA dehydrogenase: I6L56_07185.
Step 22: trans-Hex-2-enoyl-CoA <=> (S)-Hydroxyhexanoyl-CoA. (S)-Hydroxyhexanoyl-CoA <=> trans-Hex-2-enoyl-CoA + H2O (R04749, EC 4.2.1.17). Catalysed by enoyl-CoA hydratase: I6L56_06515; 3-hydroxyacyl-CoA dehydrogenase / enoyl-CoA hydratase / 3-hydroxybutyryl-CoA epimerase: I6L56_07860.
Step 23: (S)-Hydroxyhexanoyl-CoA <=> 3-Oxohexanoyl-CoA. (S)-Hydroxyhexanoyl-CoA + NAD+ <=> 3-Oxohexanoyl-CoA + NADH + H+ (R04748, EC 1.1.1.35). Catalysed by 3-hydroxyacyl-CoA dehydrogenase / enoyl-CoA hydratase / 3-hydroxybutyryl-CoA epimerase: I6L56_07860.
Step 24: 3-Oxohexanoyl-CoA <=> Butanoyl-CoA + Acetyl-CoA. Acetyl-CoA + Butanoyl-CoA <=> CoA + 3-Oxohexanoyl-CoA (R01177, EC 2.3.1.9). Catalysed by acetyl-CoA C-acetyltransferase: I6L56_06805, I6L56_07855, I6L56_10920.
Step 25: Butanoyl-CoA => Crotonoyl-CoA. Butanoyl-CoA + FAD <=> FADH2 + Crotonoyl-CoA (R01175, EC 1.3.3.6, 1.3.8.7). Catalysed by acyl-CoA oxidase: I6L56_08750; acyl-CoA dehydrogenase: I6L56_07185.
Step 26: Crotonoyl-CoA <=> (S)-3-Hydroxybutanoyl-CoA. (S)-3-Hydroxybutanoyl-CoA <=> Crotonoyl-CoA + H2O (R03026, EC 4.2.1.17). Catalysed by enoyl-CoA hydratase: I6L56_06515; 3-hydroxyacyl-CoA dehydrogenase / enoyl-CoA hydratase / 3-hydroxybutyryl-CoA epimerase: I6L56_07860.
Step 27: (S)-3-Hydroxybutanoyl-CoA <=> Acetoacetyl-CoA. (S)-3-Hydroxybutanoyl-CoA + NAD+ <=> Acetoacetyl-CoA + NADH + H+ (R01975, EC 1.1.1.35). Catalysed by 3-hydroxyacyl-CoA dehydrogenase / enoyl-CoA hydratase / 3-hydroxybutyryl-CoA epimerase: I6L56_07860.
Step 28: Acetoacetyl-CoA <=> Acetyl-CoA. 2 Acetyl-CoA <=> CoA + Acetoacetyl-CoA (R00238, EC 2.3.1.9). Catalysed by acetyl-CoA C-acetyltransferase: I6L56_06805, I6L56_07855, I6L56_10920.

[Further reactions]
- Hexadecanoic acid <=> Palmitoyl-CoA. ATP + Hexadecanoic acid + CoA <=> AMP + Palmitoyl-CoA + Diphosphate (R01280, EC 6.2.1.3). Catalysed by long-chain-fatty-acid---CoA ligase: I6L56_04730, I6L56_09640, I6L56_10875.
- (S)-3-Hydroxybutanoyl-CoA <=> (R)-3-Hydroxybutanoyl-CoA (R03276, EC 5.1.2.3). Catalysed by 3-hydroxyacyl-CoA dehydrogenase / enoyl-CoA hydratase / 3-hydroxybutyryl-CoA epimerase: I6L56_07860.
- Fatty acid => omega-Hydroxy fatty acid. Fatty acid + Oxygen + 2 Reduced rubredoxin + 2 H+ <=> omega-Hydroxy fatty acid + 2 Oxidized rubredoxin + H2O (R01347, EC 1.14.15.3). Catalysed by alkane 1-monooxygenase: I6L56_12430.
- Reduced rubredoxin + Alkane => Primary alcohol + Oxidized rubredoxin. Alkane + 2 Reduced rubredoxin + Oxygen + 2 H+ <=> 2 Oxidized rubredoxin + Primary alcohol + H2O (R02281, EC 1.14.15.3). Catalysed by alkane 1-monooxygenase: I6L56_12430.

[Modules complete in this genome]
- beta-Oxidation, acyl-CoA synthesis (M00086)
